EMBL GEMs Andreprevotia lacus DSM 23236: Polyprenyl Metabolism
Organism: Andreprevotia lacus DSM 23236
3 reactions and 2 genes.
The model file names no subsystems; reactions are grouped by the subsystem or pathway that their identifiers have in BiGG, VMH, KEGG or MetaCyc, so a group may be only a fragment of its pathway.

1. Decaprenyl synthase, EC 2.5.1.91
   Farnesyl diphosphate + 7 Isopentenyl diphosphate -> 7 Diphosphate + All trans Decaprenyl diphosphate  (cytosol)
   Genes: WP_084090610.1

2. Undecaprenyl-diphosphate synthase
   Isopentenyl diphosphate + All trans Decaprenyl diphosphate -> Diphosphate + Undecaprenyl diphosphate  (cytosol)
   Genes: WP_084090610.1

3. 2C-methyl-D-erythritol 2,4 cyclodiphosphate dehydratase
   2-C-methyl-D-erythritol 2,4-cyclodiphosphate + H+ -> 1-hydroxy-2-methyl-2-(E)-butenyl 4-diphosphate + H2O  (cytosol)
   Genes: WP_084090654.1

Genes: WP_084090610.1, WP_084090654.1